A KEGG organism pathway
Organism: Brochothrix campestris (Prokaryotes > Bacteria > Bacilli > Brochothrix)
Genes are placed on KEGG's reference pathway by orthology. The organism may not use every step.
Only part of this genome's gene assignments is listed here.

Genes:
ffs (ACJYYY_00125): signal recognition particle 4.5S RNA [K01983]
secG (ACJYYY_02030): preprotein translocase subunit SecG [K03075]

This pathway is Protein export - Brochothrix campestris.
KEGG pathway bcam03060
Class: Genetic Information Processing > Folding, sorting and degradation

The protein export is the active transport of proteins from the cytoplasm to the exterior of the cell, or to the periplasmic compartment in Gram-negative bacteria. The sec dependent pathway is the general protein export system that transports newly synthesized proteins into or across the cell membrane. The translocation channel is formed from a conserved trimeric membrane protein complex, called the Sec61/SecY complex. The twin-arginine translocation (Tat) pathway is another protein transport system that transports folded proteins in bacteria, archaea, and chloroplasts. Many Tat systems comprise three functionally different membrane proteins, TatA, TatB, and TatC, but TatA and TatE seem to have overlapping functions, with TatA having by far the more important role.
